Propanoate degradation in Pseudoalteromonas piscicida

Class: Organic acid metabolism. Proteins placed by automatic annotation (unreviewed entries).

Member: aconitate hydratase (EC 4.2.1.3); 2-methylisocitrate dehydratase (EC 4.2.1.99). Genes: acnB (CEX98_11315, A0A2A5JQF4)
  citrate = D-threo-isocitrate [RHEA:10336]
  (2S,3R)-3-hydroxybutane-1,2,3-tricarboxylate = 2-methyl-cis-aconitate + H2O [RHEA:17941]
Member: methylisocitrate lyase (EC 4.1.3.30). Genes: prpB (CEX98_04630, A0A2A5JTY6)
  (2S,3R)-3-hydroxybutane-1,2,3-tricarboxylate = pyruvate + succinate [RHEA:16809]
